Transport, extracellular in Algoriphagus mannitolivorans DSM 15301
Subsystem of EMBL GEMs Algoriphagus mannitolivorans DSM 15301, a genome-scale metabolic model of Algoriphagus mannitolivorans DSM 15301. It holds 40 reactions and 24 genes.
The model file names no subsystems; reactions are grouped by the subsystem or pathway that their identifiers have in BiGG, VMH, KEGG or MetaCyc, so a group may be only a fragment of its pathway.

- Acetoacetate [extracellular space] + H+ [extracellular space] ⇌ Acetoacetate [cytosol] + H+ [cytosol]. Acetoacetate transport via proton symport, encoded by WP_026950202.1.
- Acetaldehyde [extracellular space] ⇌ Acetaldehyde [cytosol]. Acetaldehyde reversible transport, spontaneous (no gene).
- L-Alanine [extracellular space] + H+ [extracellular space] ⇌ L-Alanine [cytosol] + H+ [cytosol]. L alanine reversible transport via proton symport, encoded by WP_026951566.1 or WP_026952048.1.
- L-Alanine [extracellular space] + Sodium [extracellular space] → L-Alanine [cytosol] + Sodium [cytosol]. Alanine-Sodium symporter, encoded by WP_026951566.1.
- D Arabinose [extracellular space] ⇌ D Arabinose [cytosol]. D arabinose reversible transport, no gene assigned.
- L-Arginine [extracellular space] + H+ [extracellular space] → L-Arginine [cytosol] + H+ [cytosol]. L arganine reversible transport via proton symport, encoded by WP_026950457.1 or WP_026950462.1.
- Butyrate (n-C4:0) [extracellular space] + H+ [extracellular space] ⇌ Butyrate (n-C4:0) [cytosol] + H+ [cytosol]. Butyrate transport via proton symport, reversible, encoded by WP_026950202.1.
- Choline [extracellular space] + H+ [extracellular space] ⇌ Choline [cytosol] + H+ [cytosol]. Choline transport via proton symport, no gene assigned.
- CO2 [extracellular space] ⇌ CO2 [cytosol]. CO2 transporter via diffusion, spontaneous (no gene).
- Deoxycytidine [extracellular space] + H+ [extracellular space] → Deoxycytidine [cytosol] + H+ [cytosol]. Deoxycytidine transport in via proton symport, encoded by WP_026952419.1.
- Ethanolamine [extracellular space] ⇌ Ethanolamine [cytosol]. Ethanolamine transport via diffusion  extracellular, no gene assigned.
- L-Fucose [extracellular space] + H+ [extracellular space] ⇌ L-Fucose [cytosol] + H+ [cytosol]. L-fucose transport via proton symport, encoded by WP_026950318.1.
- D-Glucose [extracellular space] + H+ [extracellular space] → D-Glucose [cytosol] + H+ [cytosol]. D-glucose transport in via proton symport, encoded by WP_026952039.1.
- D-Glyceraldehyde [extracellular space] ⇌ D-Glyceraldehyde [cytosol]. Glyceraldehyde facilitated diffusion, encoded by WP_026953091.1.
- Glycolate [extracellular space] + H+ [extracellular space] ⇌ Glycolate [cytosol] + H+ [cytosol]. Glycolate transport via proton symport, reversible, no gene assigned.
- Glycerol [cytosol] ⇌ Glycerol [extracellular space]. Glycerol transport via channel, encoded by WP_026953091.1.
- Glycine [extracellular space] + H+ [extracellular space] ⇌ Glycine [cytosol] + H+ [cytosol]. Glycine reversible transport via proton symport, encoded by WP_026951566.1.
- Reduced glutathione [extracellular space] → Reduced glutathione [cytosol]. Glutathione transport, no gene assigned.
- Guanine [extracellular space] + H+ [extracellular space] → Guanine [cytosol] + H+ [cytosol]. Guanine reversible transport via proton symport, encoded by WP_026953113.1.
- H2O [extracellular space] ⇌ H2O [cytosol]. H2O transport via diffusion, spontaneous (no gene).
- Hydrogen sulfide [extracellular space] ⇌ Hydrogen sulfide [cytosol]. H2St, spontaneous (no gene).
- H+ [extracellular space] + Hypoxanthine [extracellular space] → H+ [cytosol] + Hypoxanthine [cytosol]. Hypoxanthine reversible transport via proton symport, encoded by WP_026953113.1.
- H+ [extracellular space] + L-Idonate [extracellular space] ⇌ H+ [cytosol] + L-Idonate [cytosol]. L-idonate transport via proton symport, reversible (EC 3.6.3), encoded by WP_026952989.1.
- H+ [extracellular space] + Potassium [extracellular space] → H+ [cytosol] + Potassium [cytosol]. Potassium reversible transport  via proton symport, encoded by WP_026952670.1 or WP_026953154.1.
- H+ [extracellular space] + Lactose [extracellular space] ⇌ H+ [cytosol] + Lactose [cytosol]. Lactose transport via proton symport, no gene assigned.
- Sodium [cytosol] + H+ [extracellular space] → H+ [cytosol] + Sodium [extracellular space]. Sodium proton antiporter  HNA is 11, encoded by WP_026951344.1.
- Ammonium [extracellular space] ⇌ Ammonium [cytosol]. Ammonia reversible transport, encoded by WP_026951941.1 (can also be spontaneous).
- O2 [extracellular space] ⇌ O2 [cytosol]. O2 transport  diffusion, spontaneous (no gene).
- H+ [extracellular space] + Phosphate [extracellular space] ⇌ H+ [cytosol] + Phosphate [cytosol]. Phosphate reversible transport via symport, encoded by WP_026951692.1.
- Sodium [extracellular space] + (R)-Pantothenate [extracellular space] ⇌ Sodium [cytosol] + (R)-Pantothenate [cytosol]. Pantothenate sodium symporter, encoded by WP_084438895.1.
- H+ [extracellular space] + L-Proline [extracellular space] ⇌ H+ [cytosol] + L-Proline [cytosol]. L proline reversible transport via proton symport, encoded by WP_026950962.1.
- Sodium [extracellular space] + L-Proline [extracellular space] → Sodium [cytosol] + L-Proline [cytosol]. Na+/Proline-L symporter, encoded by WP_026951394.1 or WP_026951928.1 or WP_026952663.1.
- Ornithine [cytosol] + Putrescine [extracellular space] ⇌ Putrescine [cytosol] + Ornithine [extracellular space]. Putrescine/ornithine antiporter, encoded by WP_026952679.1.
- Pyridoxine [extracellular space] ⇌ Pyridoxine [cytosol]. Pyridoxine transport via diffusion, no gene assigned.
- 2 Sodium [extracellular space] + Sulfate [extracellular space] → 2 Sodium [cytosol] + Sulfate [cytosol]. SO4t4 2, encoded by WP_026952365.1.
- H+ [extracellular space] + Succinate [extracellular space] ⇌ H+ [cytosol] + Succinate [cytosol]. Succinate transport via proton symport, encoded by WP_051287321.1.
- H+ [extracellular space] + Thiamin [extracellular space] → H+ [cytosol] + Thiamin [cytosol]. Thiamine transport in via proton symport, no gene assigned.
- Urea [extracellular space] ⇌ Urea [cytosol]. Urea transport via facilitate diffusion, encoded by WP_026953091.1.
- H+ [extracellular space] + Uridine [extracellular space] → H+ [cytosol] + Uridine [cytosol]. Uridine transport in via proton symport, encoded by WP_026952419.1.
- Xanthine [extracellular space] ⇌ Xanthine [cytosol]. Xanthine reversible transport, no gene assigned.